Organism: Natribacillus halophilus. Proteins placed by automatic annotation (unreviewed entries).

Sub-pathway: UDP-alpha-D-glucuronate from UDP-alpha-D-glucose
Step 1 of 1: UDP-glucose 6-dehydrogenase (EC 1.1.1.22). Genes: SAMN04488123_102228 (A0A1G8KPI3)
  UDP-alpha-D-glucose + 2 NAD(+) + H2O = UDP-alpha-D-glucuronate + 2 NADH + 3 H(+) [RHEA:23596]

Pathway: UDP-alpha-D-glucuronate biosynthesis (nucleotide-sugar biosynthesis) in Natribacillus halophilus.
